A KEGG organism pathway
Organism: Talpa occidentalis (Iberian mole) (Eukaryotes > Animals > Mammals > Eulipotyphla) (part 1 of 2)
The steps and any description are KEGG's general ones. This genome's genes are matched to them by orthology.

Interactions and regulation (reference wiring, genes placed by orthology)
- APP binds NAE1 and APBB1.
- APP inhibits GAPDH/119255408 [GAPDH].
- MAPT inhibits D9W85_mgp13 group (D9W85_mgp13, D9W85_mgp12, D9W85_mgp06, D9W85_mgp04, D9W85_mgp05, D9W85_mgp03, D9W85_mgp02, NDUFV1, NDUFV2, NDUFV3, NDUFA1, NDUFA2, NDUFA3, COXFA4L2, NDUFA5, NDUFA6, NDUFA7, NDUFA8, NDUFA9, NDUFA10, NDUFAB1, NDUFA11, NDUFA12, NDUFA13, NDUFB2, NDUFB3, NDUFB4, NDUFB5, NDUFB6, NDUFB7, NDUFB8, NDUFB9, NDUFB10, NDUFB11, NDUFS1, NDUFS2, NDUFS3, NDUFS4, NDUFS5, NDUFS6, NDUFS7, NDUFS8, NDUFC1, NDUFC2, 119249141 [NDUFA3], 119233978 [NDUFA4], 119243168 [NDUFA4], 119251424 [NDUFA4], 119256971 [NDUFA4], 119261426 [NDUFA4], 119252699 [NDUFA5], 119259735 [NDUFA5], 119236363 [NDUFB3], 119248137 [NDUFB3], 119257913 [NDUFB3], 119258058 [NDUFB5], 119252598 [NDUFB8], 119260725 [NDUFB8], 119256625 [NDUFS3], 119257387 [NDUFC1]).
- Manganese(2+) inhibits SDHA group (SDHA, SDHB, SDHC, SDHD).
- RTN4 group (RTN4, 119250113 [RTN3], 119250278 [RTN3], 119258462 [RTN4]) inhibits BACE1/BACE2.
- Hg inhibits MME.
- The complex of APOE + LPL activates LRP1.
- Amyloid beta protein 40/Amyloid beta protein 42 activates PPID/119233516 [PPID]/119243563 [PPID].
- Amyloid beta protein 40/Amyloid beta protein 42 inhibits D9W85_mgp07 group (D9W85_mgp07, D9W85_mgp11, D9W85_mgp10, COX7A2L, 119248879 [COX4], 119253989 [COX4], 119238412 [COX5A], 119259915 [COX5B], 119240168 [COX6A], 119245305 [COX6A], 119246585 [COX6A], 119250252 [COX6B], 119250479 [COX6B], 119239154 [COX6C], 119241820 [COX7A], 119250253 [COX7A], 119252629 [COX7A], 119232300 [COX7B], 119242999 [COX7B], 119246658 [COX7B], 119261139 [COX7B], 119231648 [COX7C], 119236771 [COX7C], 119237880 [COX7C], 119260222 [COX7C], 129146477 [COX7C]) and HSD17B10.
- PPID/119233516 [PPID]/119243563 [PPID] activates VDAC1 group (VDAC1, VDAC2, VDAC3, SLC25A31, SLC25A6, SLC25A5, SLC25A4, PPIF, 119260988 [VDAC2], 119249261 [SLC25A4S]).
- 119235620 [CYC]/119243508 [CYC]/119255974 [CYC] activates CASP9.
- CASP9 activates CASP3.
- APAF1 activates CASP9.
- Amyloid beta protein 40/Amyloid beta protein 42 activates FAS/TNFRSF1A, CHRM1 group (CHRM1, CHRM3, CHRM5, GRM5), AGER, GRIN1 group (GRIN1, GRIN2A, GRIN2B, GRIN2C, GRIN2D), CACNA1C group (CACNA1C, CACNA1D, CACNA1F, CACNA1S) and CHRNA7.
- Amyloid beta protein 40/Amyloid beta protein 42 indirectly activates DKK1/DKK2/DKK4.
- CHRM1 group activates 119232758 [GNAQ].
- 119232758 [GNAQ] activates PLCB4 group (PLCB4, PLCB1, PLCB2, PLCB3).
- PLCB4 group activates D-myo-Inositol 1,4,5-trisphosphate.
- D-myo-Inositol 1,4,5-trisphosphate activates ITPR1/ITPR2/ITPR3.
- FAS/TNFRSF1A activates FADD.
- FADD activates CASP8.
- CASP8 activates BID and CASP3.
- DKK1/DKK2/DKK4 inhibits WNT1 group (WNT1, WNT2B, WNT2, WNT3A, WNT4, WNT5B, WNT5A, WNT6, WNT7B, WNT7A, WNT8B, WNT8A, WNT9B, WNT9A, WNT10B, WNT10A, WNT11, WNT16, 119251000 [WNT3]).
- WNT1 group activates the complex of LRP6/LRP5 + FZD1 group (FZD1, FZD7, FZD2, FZD3, FZD4, FZD8, FZD5, FZD6, FZD9, FZD10).
- The complex of LRP6/LRP5 + FZD1 group activates DVL2/DVL1/DVL3.
- DVL2/DVL1/DVL3 inhibits GSK3B.
- GSK3B activates MAPT by phosphorylation.
- GSK3B inhibits CTNNB1 by phosphorylation.
- MAPT inhibits TUBAL3 group (TUBAL3, TUBA8, 119234047 [TUBA], 119234864 [TUBA], 119235038 [TUBA], 119239754 [TUBA], 119239980 [TUBA], 119247887 [TUBA], 119247888 [TUBA], 119253939 [TUBA], 119256233 [TUBA], 119256236 [TUBA]) and TUBB4B group (TUBB4B, TUBB1, TUBB4A, TUBB6, TUBB3, TUBB2A, TUBB, 119251914 [TUBB]).
- AGER activates NOX1/CYBB/NOX4 and HRAS/KRAS/NRAS.
- HRAS/KRAS/NRAS activates ARAF/BRAF/RAF1.
- ARAF/BRAF/RAF1 activates MAP2K1/MAP2K2 by phosphorylation.
- MAP2K1/MAP2K2 activates MAPK1/MAPK3 by phosphorylation.
- NOX1/CYBB/NOX4 activates Superoxide.
- Superoxide activates RELA/NFKB1.
- RELA/NFKB1 induces expression of NOS2, PTGS2, TNF, IL6, IL1B/119259186 [IL1A]/119259187 [IL1A] and CSF1.
- Calcium cation activates PPP3CC group (PPP3CC, PPP3CB, PPP3CA, PPP3R2, PPP3R1), NOS1, CAPN1/CAPN2 and CALML4 group (CALML4, CALM1, CALML5, CALM3, CALM2, 119244652 [CALM], 119256891 [CALM]).
- Calcium cation indirectly activates MAPK1/MAPK3.
- MAPK1/MAPK3 activates CASP3.
- CALML4 group activates PPP3CC group.
- PPP3CC group activates BAD by dephosphorylation.
- PPP3CC group activates GSK3B.
- GSK3B activates ARAF/BRAF/RAF1 and MAP2K1/MAP2K2 by phosphorylation.
- NOS1 activates Nitric oxide.
- CAPN1/CAPN2 activates CDK5R1.
- PSEN1/PSEN2 activates RYR3 and ITPR1/ITPR2/ITPR3.
- PSEN1/PSEN2 inhibits EIF2AK3 and ERN1.
- PSEN1/PSEN2 indirectly inhibits ATF6.
- EIF2AK3 activates EIF2S1/119260145 [EIF2S1].
- EIF2S1/119260145 [EIF2S1] activates ATF4.
- ATF4 induces expression of DDIT3.
- ERN1 activates XBP1.
- ERN1 binds TRAF2.
- TRAF2 activates MAP3K5.
- MAP3K5 activates MAP2K7 by phosphorylation.
- MAP2K7 activates MAPK8 group (MAPK8, MAPK9, MAPK10, 119256545 [JNK]) by phosphorylation.
- ATF6 induces expression of XBP1 and DDIT3.
- Amyloid beta protein 40/Amyloid beta protein 42 inhibits the complex of PSMA6 group (PSMA6, PSMA2, PSMA4, PSMA7, PSMA8, PSMA5, PSMA1, PSMA3, PSMB6, PSMB7, PSMB3, PSMB2, PSMB5, PSMB1, PSMB4, 119235025 [PSMA4], 119242831 [PSMA7], 119257794 [PSMA7]) + PSMC2 group (PSMC2, PSMC1, PSMC4, PSMC6, PSMC3, PSMC5, PSMD2, PSMD1, PSMD3, PSMD9, PSMD12, PSMD11, PSMD6, PSMD7, PSMD13, PSMD4, PSMD14, PSMD8, ADRM1, SEM1, 119249308 [PSMC4], 119259796 [PSMC6], 119231647 [PSMD12], 119239966 [SHFM1], 119246774 [SHFM1]).
- Zinc cation activates GSK3B.
- Amyloid beta protein 40/Amyloid beta protein 42 activates MAP3K5.
- Fe2+ activates CDK5.
- CDK5 activates GSK3B.
- CDK5 activates MAPT by phosphorylation.
- CDK5R1 activates MAPT by phosphorylation.
- CASP3 activates MAPT.
- CASP7/119233844 [CASP7] activates MAPT.
- PSEN1 activates GSK3B.
- GSK3B inhibits KIF5B group (KIF5B, KIF5A, KIF5C, KLC1, KLC3, KLC2, KLC4) by phosphorylation.
- [Protein]-N(epsilon)-(carboxymethyl)lysine/[Protein]-N(epsilon)-(carboxyethyl)lysine/[Protein]-pyrraline activates AGER.
- 119255314 [AMBRA1] activates BECN1/BECN2 by phosphorylation.
- TNF activates TNFRSF1A.
- INS activates INSR.
- INSR activates IRS1 group (IRS1, IRS2, IRS4, 119242334 [IRS3]) by phosphorylation.
- IRS1 group activates PIK3CD group (PIK3CD, PIK3CA, PIK3CB, PIK3R3, PIK3R2, PIK3R1).
- PIK3CD group activates Phosphatidylinositol-3,4,5-trisphosphate.
- Phosphatidylinositol-3,4,5-trisphosphate activates AKT1/AKT3/AKT2.
- EIF2AK2 inhibits IRS1 group by phosphorylation.
- MAPK8 group inhibits IRS1 group by phosphorylation.
- CHUK/IKBKB/IKBKG inhibits IRS1 group by phosphorylation.
- MTOR inhibits the complex of ULK1/ULK2 + ATG13 + RB1CC1 + ATG101 by phosphorylation.
- The complex of BECN1/BECN2 + PIK3R4 + PIK3C3 + ATG14 + NRBF2 activates 1-Phosphatidyl-1D-myo-inositol 3-phosphate.
- 1-Phosphatidyl-1D-myo-inositol 3-phosphate activates WIPI1/WIPI2/119233874 [WIPI1_2].
- ATG2B/ATG2A binds WIPI1/WIPI2/119233874 [WIPI1_2].

Genes
- AXIN2 (119230373): LOW QUALITY PROTEIN: axin-2 [K04385]
- ATP5PD (119230407): ATP synthase subunit d, mitochondrial [K02138]
- BECN1 (119230423): beclin-1 isoform X1 [K08334]
- TRAF2 (119230651): TNF receptor-associated factor 2 [K03173; EC 2.3.2.27]
- GRIN1 (119230652): glutamate receptor ionotropic, NMDA 1 isoform X2 [K05208]
- PSMD11 (119230665): 26S proteasome non-ATPase regulatory subunit 11 [K03036]
- PSMD6 (119230764): 26S proteasome non-ATPase regulatory subunit 6 [K03037]
- GRIN2C (119230976): LOW QUALITY PROTEIN: glutamate receptor ionotropic, NMDA 2C [K05211]
- NOS2 (119231002): nitric oxide synthase, inducible [K13241; EC 1.14.13.39]
- FZD2 (119231023): LOW QUALITY PROTEIN: frizzled-2 [K02235]
- TUBB4B (119231118): tubulin beta-4B chain [K07375]
- PSMD3 (119231146): 26S proteasome non-ATPase regulatory subunit 3 [K03033]
- PPP3R2 (119231203): calcineurin subunit B type 2 [K06268]
- NDUFB6 (119231290): NADH dehydrogenase [ubiquinone] 1 beta subcomplex subunit 6 [K03962]
- ATP2A3 (119231305): sarcoplasmic/endoplasmic reticulum calcium ATPase 3 isoform X1 [K05853; EC 7.2.2.10]
- PSMB7 (119231474): proteasome subunit beta type-7 [K02739; EC 3.4.25.1]
- ERN1 (119231615): serine/threonine-protein kinase/endoribonuclease IRE1 [K08852; EC 2.7.11.1, 3.1.26.-]
- 119231647: 26S proteasome regulatory subunit N5 [K03035]
- 119231648: cytochrome c oxidase subunit 7c [K02272]
- PSMD12 (119231681): 26S proteasome non-ATPase regulatory subunit 12 [K03035]
- PSMB6 (119231895): proteasome subunit beta type-6 [K02738; EC 3.4.25.1]
- NDUFA8 (119231919): NADH dehydrogenase [ubiquinone] 1 alpha subcomplex subunit 8 [K03952]
- SLC39A11 (119232027): zinc transporter ZIP11 isoform X2 [K14717]
- MAPT (119232082): microtubule-associated protein tau isoform X1 [K04380]
- WNT9B (119232202): protein Wnt-9b [K01064]
- CDK5R1 (119232257): cyclin-dependent kinase 5 activator 1 [K11716]
- ATP5MC1 (119232271): ATP synthase F(0) complex subunit C1, mitochondrial [K02128]
- 119232300: cytochrome c oxidase subunit 7b [K02271]
- PSMC5 (119232639): 26S proteasome regulatory subunit 8 [K03066]
- PLCB4 (119232648): 1-phosphatidylinositol 4,5-bisphosphate phosphodiesterase beta-4 [K05858; EC 3.1.4.11]
- WIPI1 (119232653): WD repeat domain phosphoinositide-interacting protein 1 [K17908]
- PLCB1 (119232657): 1-phosphatidylinositol 4,5-bisphosphate phosphodiesterase beta-1 isoform X6 [K05858; EC 3.1.4.11]
- DVL2 (119232660): segment polarity protein dishevelled homolog DVL-2 isoform X1 [K02353]
- ULK2 (119232673): serine/threonine-protein kinase ULK2 [K08269; EC 2.7.11.1]
- 119232758: guanine nucleotide-binding protein G(q) subunit alpha [K04634]
- 119232853: ubiquinol-cytochrome c reductase cytochrome c1 subunit [K00413]
- PSMB3 (119233032): proteasome subunit beta type-3 [K02735; EC 3.4.25.1]
- SLC39A14 (119233367): metal cation symporter ZIP14 isoform X1 [K14720]
- FRAT1 (119233502): proto-oncogene FRAT1 [K03069]
- 119233516: peptidyl-prolyl cis-trans isomerase D-like [K05864; EC 5.2.1.8]
- NDUFB8 (119233534): NADH dehydrogenase [ubiquinone] 1 beta subcomplex subunit 8, mitochondrial isoform X3 [K03964]
- FRAT2 (119233541): GSK-3-binding protein FRAT2 [K03096]
- CHUK (119233588): inhibitor of nuclear factor kappa-B kinase subunit alpha isoform X2 [K04467; EC 2.7.11.10]
- NRBF2 (119233592): nuclear receptor-binding factor 2 isoform X1 [K21246]
- DKK1 (119233599): dickkopf-related protein 1 [K02165]
- LPL (119233676): lipoprotein lipase [K01059; EC 3.1.1.34]
- CASP7 (119233843): caspase-7 [K04397; EC 3.4.22.60]
- 119233844: caspase-7-like [K04397; EC 3.4.22.60]
- 119233874: autophagy-related protein 18 [K17908]
- FAS (119233895): tumor necrosis factor receptor superfamily member 6 isoform X1 [K04390]
- 119233978: NADH dehydrogenase (ubiquinone) 1 alpha subcomplex subunit 4 [K03948]
- PPIF (119234038): peptidyl-prolyl cis-trans isomerase F, mitochondrial [K09565; EC 5.2.1.8]
- 119234047: tubulin alpha-3 chain [K07374]
- CACNA1S (119234060): voltage-dependent L-type calcium channel subunit alpha-1S [K04857]
- WNT8B (119234293): protein Wnt-8b [K00714]
- SLC25A31 (119234311): LOW QUALITY PROTEIN: ADP/ATP translocase 4 [K05863]
- IDE (119234348): insulin-degrading enzyme isoform X1 [K01408; EC 3.4.24.56]
- MAPK1 (119234388): mitogen-activated protein kinase 1 [K04371; EC 2.7.11.24]
- NDUFC1 (119234508): NADH dehydrogenase [ubiquinone] 1 subunit C1, mitochondrial [K03967]
- CSNK2A1 (119234543): casein kinase II subunit alpha [K03097; EC 2.7.11.1]
- PPP3CC (119234581): serine/threonine-protein phosphatase 2B catalytic subunit gamma isoform isoform X1 [K04348; EC 3.1.3.16]
- MCU (119234631): calcium uniporter protein, mitochondrial [K20858]
- MAPK8 (119234816): mitogen-activated protein kinase 8 isoform X1 [K04440; EC 2.7.11.24]
- 119234864: tubulin alpha-3 chain [K07374]
- PPP3CB (119234881): serine/threonine-protein phosphatase 2B catalytic subunit beta isoform isoform X1 [K04348; EC 3.1.3.16]
- VDAC2 (119234900): voltage-dependent anion-selective channel protein 2 [K15040]
- PPID (119234931): peptidyl-prolyl cis-trans isomerase D [K05864; EC 5.2.1.8]
- 119235025: proteasome subunit alpha type-4 [K02728; EC 3.4.25.1]
- 119235038: tubulin alpha-1C chain [K07374]
- ATP5PB (119235239): ATP synthase F(0) complex subunit B1, mitochondrial [K02127]
- NDUFS5 (119235367): NADH dehydrogenase [ubiquinone] iron-sulfur protein 5 [K03938]
- SDHB (119235469): succinate dehydrogenase [ubiquinone] iron-sulfur subunit, mitochondrial [K00235; EC 1.3.5.1]
- PSMB2 (119235533): proteasome subunit beta type-2 [K02734; EC 3.4.25.1]
- SLC39A1 (119235595): zinc transporter ZIP1 [K14709]
- WNT9A (119235616): protein Wnt-9a [K01064]
- 119235620: cytochrome c [K08738]
- CASP9 (119235667): caspase-9 isoform X1 [K04399; EC 3.4.22.62]
- PSMA5 (119235681): proteasome subunit alpha type-5 [K02729; EC 3.4.25.1]
- MTOR (119235686): serine/threonine-protein kinase mTOR [K07203; EC 2.7.11.1]
- CSF1 (119235789): macrophage colony-stimulating factor 1 isoform X1 [K05453]
- APH1A (119235957): gamma-secretase subunit APH-1A [K06172]
- WNT3A (119236287): protein Wnt-3a [K00312]
- DVL1 (119236345): LOW QUALITY PROTEIN: segment polarity protein dishevelled homolog DVL-1 [K02353]
- 119236363: NADH dehydrogenase (ubiquinone) 1 beta subcomplex subunit 3 [K03959]
- 119236418: ubiquinol-cytochrome c reductase subunit 6 [K00416]
- WNT2B (119236432): protein Wnt-2b [K00182]
- MAPK9 (119236621): mitogen-activated protein kinase 9 isoform X1 [K04440; EC 2.7.11.24]
- NRAS (119236713): GTPase NRas [K07828]
- PIK3CD (119236721): phosphatidylinositol 4,5-bisphosphate 3-kinase catalytic subunit delta isoform [K00922; EC 2.7.1.153]
- 119236771: cytochrome c oxidase subunit 7c [K02272]
- PSMB4 (119236998): proteasome subunit beta type-4 [K02736; EC 3.4.25.1]
- TUBB1 (119237011): tubulin beta-1 chain [K07375]
- WNT4 (119237039): protein Wnt-4 isoform X1 [K00408]
- PSMA7 (119237089): proteasome subunit alpha type-7 [K02731; EC 3.4.25.1]
- PIK3R3 (119237093): phosphatidylinositol 3-kinase regulatory subunit gamma isoform X1 [K02649]
- PSMD4 (119237103): 26S proteasome non-ATPase regulatory subunit 4 isoform X1 [K03029]
- ADRM1 (119237110): proteasomal ubiquitin receptor ADRM1 [K06691]
- CACNA1D (119237589): voltage-dependent L-type calcium channel subunit alpha-1D isoform X1 [K04851]
- 119237862: zinc transporter ZIP3 [K14709]
- 119237880: cytochrome c oxidase subunit 7c [K02272]
- CHRM5 (119237893): muscarinic acetylcholine receptor M5 [K04133]
- NDUFB9 (119238218): NADH dehydrogenase [ubiquinone] 1 beta subcomplex subunit 9 [K03965]
- 119238412: cytochrome c oxidase subunit 5a [K02264]
- 119238432: F-type H+-transporting ATPase subunit epsilon [K02135]
- PLCB2 (119238483): 1-phosphatidylinositol 4,5-bisphosphate phosphodiesterase beta-2 [K05858; EC 3.1.4.11]
- ADAM10 (119238671): disintegrin and metalloproteinase domain-containing protein 10 [K06704; EC 3.4.24.81]
- APH1B (119238707): gamma-secretase subunit APH-1B [K06172]
- MAP2K1 (119238768): dual specificity mitogen-activated protein kinase kinase 1 isoform X1 [K04368; EC 2.7.12.2]
- CALML4 (119238785): calmodulin-like protein 4 [K02183]
- 119238869: zinc transporter ZIP2-like [K14709]
- SLC39A2 (119238875): zinc transporter ZIP2 [K14709]
- FZD6 (119238879): frizzled-6 [K02376]
- PSMB5 (119238916): proteasome subunit beta type-5 isoform X1 [K02737; EC 3.4.25.1]
- PSMA6 (119239018): proteasome subunit alpha type-6 [K02730; EC 3.4.25.1]
- PSMC6 (119239095): 26S proteasome regulatory subunit 10B [K03064]
- ATG14 (119239119): beclin 1-associated autophagy-related key regulator [K17889]
- PSMA3 (119239133): proteasome subunit alpha type-3 [K02727; EC 3.4.25.1]
- 119239154: cytochrome c oxidase subunit 6c [K02268]
- EIF2S1 (119239203): LOW QUALITY PROTEIN: eukaryotic translation initiation factor 2 subunit 1 [K03237]
- SLC39A9 (119239226): zinc transporter ZIP9 [K14715]
- PSEN1 (119239264): presenilin-1 isoform X1 [K04505; EC 3.4.23.-]
- CALM1 (119239286): calmodulin-1 [K02183]
- PSMC1 (119239288): 26S proteasome regulatory subunit 4 [K03062]
- 119239346: ubiquinol-cytochrome c reductase subunit 7 [K00417]
- ATG2B (119239414): autophagy-related protein 2 homolog B [K17906]
- KLC1 (119239475): kinesin light chain 1 isoform X1 [K10407]
- AKT1 (119239481): RAC-alpha serine/threonine-protein kinase [K04456; EC 2.7.11.1]
- RYR3 (119239532): ryanodine receptor 3 [K04963]
- 119239754: tubulin alpha-1C chain [K07374]
- 119239966: 26S proteasome complex subunit SEM1-like [K10881]
- 119239980: tubulin alpha-3 chain-like [K07374]
- FZD9 (119240145): frizzled-9 [K02842]
- 119240168: cytochrome c oxidase subunit 6a [K02266]
- INSR (119240421): insulin receptor isoform X1 [K04527; EC 2.7.10.1]
- MAP2K7 (119240438): dual specificity mitogen-activated protein kinase kinase 7 isoform X1 [K04431; EC 2.7.12.2]
- NDUFA7 (119240447): NADH dehydrogenase [ubiquinone] 1 alpha subcomplex subunit 7 [K03951]
- ATP5F1D (119240500): ATP synthase subunit delta, mitochondrial [K02134]
- NDUFS7 (119240504): NADH dehydrogenase [ubiquinone] iron-sulfur protein 7, mitochondrial [K03940; EC 7.1.1.2]
- APC2 (119240507): adenomatous polyposis coli protein 2 isoform X1 [K02085]
- 119240513: ubiquinol-cytochrome c reductase subunit 10 [K00420]
- MAP2K2 (119240577): dual specificity mitogen-activated protein kinase kinase 2 [K04369; EC 2.7.12.2]
- NDUFA11 (119240617): NADH dehydrogenase [ubiquinone] 1 alpha subcomplex subunit 11 [K03956]
- TUBB4A (119240636): tubulin beta-4A chain [K07375]
- SDHD (119240674): succinate dehydrogenase [ubiquinone] cytochrome b small subunit, mitochondrial isoform X1 [K00237]
- BACE1 (119240713): beta-secretase 1 isoform X1 [K04521; EC 3.4.23.46]
- 119240845: LOW QUALITY PROTEIN: zinc transporter ZIP4-like [K14710]
- 119240900: F-type H+-transporting ATPase subunit c [K02128]
- 119240973: LOW QUALITY PROTEIN: zinc transporter ZIP4-like [K14710]
- NDUFB7 (119241044): NADH dehydrogenase [ubiquinone] 1 beta subcomplex subunit 7 isoform X2 [K03963]
- PIK3R2 (119241117): phosphatidylinositol 3-kinase regulatory subunit beta [K02649]
- NDUFA13 (119241159): NADH dehydrogenase [ubiquinone] 1 alpha subcomplex subunit 13 [K11353]
- PTGS2 (119241194): prostaglandin G/H synthase 2 [K11987; EC 1.14.99.1]
- ATF6 (119241336): cyclic AMP-dependent transcription factor ATF-6 alpha [K09054]
- SDHC (119241369): succinate dehydrogenase cytochrome b560 subunit, mitochondrial isoform X1 [K00236]
- NDUFS2 (119241372): NADH dehydrogenase [ubiquinone] iron-sulfur protein 2, mitochondrial [K03935; EC 7.1.1.2]
- NCSTN (119241398): nicastrin [K06171]
- RB1CC1 (119241406): RB1-inducible coiled-coil protein 1 isoform X1 [K17589]
- WIPI2 (119241642): WD repeat domain phosphoinositide-interacting protein 2 isoform X1 [K17908]
- PSMA2 (119241643): proteasome subunit alpha type-2 [K02726; EC 3.4.25.1]
- MAPK3 (119241775): LOW QUALITY PROTEIN: mitogen-activated protein kinase 3 [K04371; EC 2.7.11.24]
- ATP2A1 (119241790): sarcoplasmic/endoplasmic reticulum calcium ATPase 1 isoform X1 [K05853; EC 7.2.2.10]
- 119241820: cytochrome c oxidase subunit 7a [K02270]
- NDUFAB1 (119241824): acyl carrier protein, mitochondrial [K03955]
- 119241844: ubiquinol-cytochrome c reductase core subunit 2 [K00415]
- FZD1 (119241918): LOW QUALITY PROTEIN: frizzled-1 [K02432]
- NDUFB10 (119242040): NADH dehydrogenase [ubiquinone] 1 beta subcomplex subunit 10 [K03966]
- AXIN1 (119242068): axin-1 [K02157]
- 119242334: insulin receptor substrate 3 [K17445]
- GRIN2A (119242364): glutamate receptor ionotropic, NMDA 2A isoform X1 [K05209]
- SEM1 (119242544): 26S proteasome complex subunit SEM1 [K10881]
- WNT8A (119242726): protein Wnt-8a [K00714]
- 119242744: F-type H+-transporting ATPase subunit epsilon [K02135]
- 119242831: proteasome subunit alpha-type 8-like [K02731; EC 3.4.25.1]
- 119242999: cytochrome c oxidase subunit 7b [K02271]
- ATP5F1A (119243077): ATP synthase subunit alpha, mitochondrial [K02132]
- PIK3C3 (119243088): phosphatidylinositol 3-kinase catalytic subunit type 3 [K00914; EC 2.7.1.137]
- SLC39A6 (119243095): zinc transporter ZIP6 isoform X1 [K14712]

This pathway is Alzheimer disease - Talpa occidentalis (Iberian mole).
KEGG pathway tod05010
Class: Human Diseases > Neurodegenerative disease

Alzheimer disease (AD) is a chronic disorder that slowly destroys neurons and causes serious cognitive disability. AD is associated with senile plaques and neurofibrillary tangles (NFTs). Amyloid-beta (Abeta), a major component of senile plaques, has various pathological effects on cell and organelle function. To date genetic studies have revealed four genes that may be linked to autosomal dominant or familial early onset AD (FAD). These four genes include: amyloid precursor protein (APP), presenilin 1 (PS1), presenilin 2 (PS2) and apolipoprotein E (ApoE). All mutations associated with APP and PS proteins can lead to an increase in the production of Abeta peptides, specfically the more amyloidogenic form, Abeta42. It was proposed that Abeta form Ca2+ permeable pores and bind to and modulate multiple synaptic proteins, including NMDAR, mGluR5 and VGCC, leading to the overfilling of neurons with calcium ions. Consequently, cellular Ca2+ disruptions will lead to neuronal apoptosis, autophagy deficits, mitochondrial abnormality, defective neurotransmission, impaired synaptic plasticity and neurodegeneration in AD. FAD-linked PS1 mutation downregulates the unfolded protein response and leads to vulnerability to ER stress.
